L-valine degradation in Camelus ferus

Class: Amino-acid degradation. Proteins placed by automatic annotation (unreviewed entries).

Member: 3-hydroxyisobutyrate dehydrogenase (EC 1.1.1.31). Genes: HIBADH (A0A8B6Y780)
  3-hydroxy-2-methylpropanoate + NAD(+) = 2-methyl-3-oxopropanoate + NADH + H(+) [RHEA:17681]
Member: 3-hydroxyisobutyryl-CoA hydrolase (EC 3.1.2.4). Genes: HIBCH (A0A8B6YF04)
  3-hydroxy-2-methylpropanoyl-CoA + H2O = 3-hydroxy-2-methylpropanoate + CoA + H(+) [RHEA:20888]
